# Botryllus schlosseri isolate E-star

Carbohydrate-active enzymes of this genome, by CAZy family (locus or protein name [GenBank protein]).
Taxonomy ID: 30301
Lineage: cellular organisms; Eukaryota; Opisthokonta; Metazoa; Eumetazoa; Bilateria; Deuterostomia; Chordata; Tunicata; Ascidiacea; Stolidobranchia; Styelidae; Botryllus
Glycoside Hydrolases (GH) in 101 proteins; GlycosylTransferases (GT) in 251 proteins; Polysaccharide Lyases (PL) in 5 proteins; Carbohydrate Esterases (CE) in 4 proteins; Auxiliary Activitys (AA) in 10 proteins; Carbohydrate-Binding Modules (CBM) in 30 proteins

GH1
  BSCHL2025_LOCUS2925 [CAN8979867.1]
  BSCHL2025_LOCUS20808 (fragment) [CAN9003637.1]
GH1+GH1+GH1
  BSCHL2025_LOCUS20806 [CAN9003635.1]
GH1+GH1+GH1+GH1
  BSCHL2025_LOCUS20811 [CAN9003640.1]
GH2
  BSCHL2025_LOCUS10005 [CAN8989779.1]
  BSCHL2025_LOCUS6742 [CAN8985152.1]
GH3
  BSCHL2025_LOCUS21786 [CAN9004949.1]
GH6
  BSCHL2025_LOCUS21400 [CAN9004379.1]
  BSCHL2025_LOCUS15030 [CAN8995822.1]
GH9
  BSCHL2025_LOCUS8778 [CAN8988027.1]
  BSCHL2025_LOCUS9732 (fragment) [CAN8989407.1]
  BSCHL2025_LOCUS7199 [CAN8985868.1]
  BSCHL2025_LOCUS6336 [CAN8984623.1]
  BSCHL2025_LOCUS4304 [CAN8981811.1]
  BSCHL2025_LOCUS4306 (fragment) [CAN8981813.1]
  BSCHL2025_LOCUS12222 [CAN8992695.1]
  BSCHL2025_LOCUS17528 [CAN8999229.1]
  BSCHL2025_LOCUS4305 (fragment) [CAN8981812.1]
  BSCHL2025_LOCUS4303 [CAN8981809.1]
  BSCHL2025_LOCUS4307 (fragment) [CAN8981814.1]
GH9+GH9
  BSCHL2025_LOCUS18655 [CAN9000709.1]
  BSCHL2025_LOCUS20263 [CAN9002881.1]
  BSCHL2025_LOCUS14234 [CAN8994766.1]
  BSCHL2025_LOCUS14569 [CAN8995193.1]
GH13
  BSCHL2025_LOCUS15256 [CAN8996065.1]
  BSCHL2025_LOCUS14315 [CAN8994867.1]
  BSCHL2025_LOCUS15723 [CAN8996683.1]
  BSCHL2025_LOCUS18633 [CAN9000674.1]
  BSCHL2025_LOCUS18554 [CAN9000564.1]
  BSCHL2025_LOCUS15255 [CAN8996064.1]
GH13+GH133
  BSCHL2025_LOCUS21799 [CAN9004962.1]
GH16
  BSCHL2025_LOCUS8673 [CAN8987878.1]
  BSCHL2025_LOCUS18343 [CAN9000259.1]
  BSCHL2025_LOCUS11757 [CAN8992103.1]
GH18
  BSCHL2025_LOCUS21622 [CAN9004723.1]
  BSCHL2025_LOCUS10511 (fragment) [CAN8990277.1]
  BSCHL2025_LOCUS21621 [CAN9004722.1]
  BSCHL2025_LOCUS10512 [CAN8990278.1]
GH20
  BSCHL2025_LOCUS17783 [CAN8999584.1]
  BSCHL2025_LOCUS21155 [CAN9004044.1]
  BSCHL2025_LOCUS3575 [CAN8980835.1]
GH23
  BSCHL2025_LOCUS13094 (fragment) [CAN8993532.1]
  BSCHL2025_LOCUS13096 (fragment) [CAN8993534.1]
  BSCHL2025_LOCUS17048 [CAN8998466.1]
  BSCHL2025_LOCUS8104 [CAN8987067.1]
  BSCHL2025_LOCUS13095 (fragment) [CAN8993533.1]
GH27
  BSCHL2025_LOCUS17479 [CAN8999147.1]
  BSCHL2025_LOCUS6694 [CAN8985079.1]
GH29
  BSCHL2025_LOCUS6817 [CAN8985278.1]
  BSCHL2025_LOCUS20232 [CAN9002824.1]
  BSCHL2025_LOCUS20231 [CAN9002823.1]
  BSCHL2025_LOCUS20233 [CAN9002825.1]
GH30
  BSCHL2025_LOCUS21814 [CAN9004983.1]
GH31
  BSCHL2025_LOCUS3688 [CAN8980987.1]
  BSCHL2025_LOCUS2518 [CAN8979335.1]
  BSCHL2025_LOCUS14229 [CAN8994760.1]
  BSCHL2025_LOCUS7112 (fragment) [CAN8985733.1]
  BSCHL2025_LOCUS4474 [CAN8982044.1]
  BSCHL2025_LOCUS18378 [CAN9000328.1]
  BSCHL2025_LOCUS1742 [CAN8978238.1]
  BSCHL2025_LOCUS15719 [CAN8996679.1]
  BSCHL2025_LOCUS7111 (fragment) [CAN8985732.1]
  BSCHL2025_LOCUS5761 [CAN8983820.1]
GH31+GH31
  BSCHL2025_LOCUS6955 [CAN8985473.1]
GH31+GH31+GH31+GH31
  BSCHL2025_LOCUS7400 [CAN8986173.1]
GH35
  BSCHL2025_LOCUS20459 [CAN9003185.1]
  BSCHL2025_LOCUS20458 [CAN9003184.1]
GH37
  BSCHL2025_LOCUS3443 [CAN8980634.1]
  BSCHL2025_LOCUS3444 [CAN8980635.1]
  BSCHL2025_LOCUS3298 [CAN8980427.1]
GH38
  BSCHL2025_LOCUS9486 [CAN8989043.1]
  BSCHL2025_LOCUS5570 [CAN8983549.1]
  BSCHL2025_LOCUS14460 [CAN8995054.1]
GH47
  BSCHL2025_LOCUS19318 [CAN9001567.1]
  BSCHL2025_LOCUS9505 [CAN8989075.1]
  BSCHL2025_LOCUS9086 [CAN8988463.1]
  BSCHL2025_LOCUS8741 (fragment) [CAN8987982.1]
  BSCHL2025_LOCUS6597 [CAN8984944.1]
GH56
  BSCHL2025_LOCUS8378 [CAN8987469.1]
  BSCHL2025_LOCUS8380 [CAN8987471.1]
GH59
  BSCHL2025_LOCUS18565 [CAN9000579.1]
GH63
  BSCHL2025_LOCUS5610 [CAN8983605.1]
GH65
  BSCHL2025_LOCUS15440 [CAN8996311.1]
GH76
  BSCHL2025_LOCUS3721 [CAN8981034.1]
GH79
  BSCHL2025_LOCUS6890 [CAN8985380.1]
GH84
  BSCHL2025_LOCUS16952 [CAN8998328.1]
GH85
  BSCHL2025_LOCUS3345 [CAN8980500.1]
  BSCHL2025_LOCUS3344 [CAN8980499.1]
  BSCHL2025_LOCUS2906 [CAN8979847.1]
GH89
  BSCHL2025_LOCUS17269 [CAN8998842.1]
GH99
  BSCHL2025_LOCUS21386 [CAN9004361.1]
GH116
  BSCHL2025_LOCUS18236 [CAN9000115.1]
  BSCHL2025_LOCUS13206 (fragment) [CAN8993663.1]
  BSCHL2025_LOCUS13207 (fragment) [CAN8993664.1]
GHnc
  BSCHL2025_LOCUS4706 [CAN8982390.1]
  BSCHL2025_LOCUS11620 [CAN8991903.1]
GT1
  BSCHL2025_LOCUS5647 [CAN8983661.1]
  BSCHL2025_LOCUS19061 [CAN9001242.1]
GT2
  BSCHL2025_LOCUS21404 (fragment) [CAN9004387.1]
  BSCHL2025_LOCUS5042 [CAN8982815.1]
  BSCHL2025_LOCUS3111 (fragment) [CAN8980120.1]
  BSCHL2025_LOCUS18417 [CAN9000375.1]
  BSCHL2025_LOCUS13775 [CAN8994311.1]
  BSCHL2025_LOCUS9020 [CAN8988362.1]
  BSCHL2025_LOCUS3108 [CAN8980112.1]
  BSCHL2025_LOCUS9919 [CAN8989661.1]
GT2+GH6
  BSCHL2025_LOCUS21401 [CAN9004382.1]
GT3
  BSCHL2025_LOCUS14216 (fragment) [CAN8994739.1]
GT4
  BSCHL2025_LOCUS20014 [CAN9002503.1]
  BSCHL2025_LOCUS7511 [CAN8986330.1]
  BSCHL2025_LOCUS14197 [CAN8994719.1]
  BSCHL2025_LOCUS10906 [CAN8990822.1]
GT7
  BSCHL2025_LOCUS18879 [CAN9001014.1]
  BSCHL2025_LOCUS18203 [CAN9000080.1]
  BSCHL2025_LOCUS2049 [CAN8978622.1]
  BSCHL2025_LOCUS15518 [CAN8996417.1]
  BSCHL2025_LOCUS914 [CAN8977275.1]
  BSCHL2025_LOCUS12555 (fragment) [CAN8992912.1]
  BSCHL2025_LOCUS16359 [CAN8997611.1]
  BSCHL2025_LOCUS917 [CAN8977278.1]
  BSCHL2025_LOCUS10352 [CAN8990046.1]
  BSCHL2025_LOCUS12647 [CAN8993024.1]
  BSCHL2025_LOCUS15154 [CAN8995937.1]
  BSCHL2025_LOCUS18998 (fragment) [CAN9001164.1]
  BSCHL2025_LOCUS2350 [CAN8979076.1]
  BSCHL2025_LOCUS915 [CAN8977276.1]
  BSCHL2025_LOCUS6838 [CAN8985307.1]
  BSCHL2025_LOCUS2348 [CAN8979074.1]
  BSCHL2025_LOCUS8788 [CAN8988037.1]
  BSCHL2025_LOCUS1881 (fragment) [CAN8978408.1]
  BSCHL2025_LOCUS14395 [CAN8994964.1]
  BSCHL2025_LOCUS16376 [CAN8997640.1]
  BSCHL2025_LOCUS918 [CAN8977279.1]
  BSCHL2025_LOCUS16266 [CAN8997484.1]
  BSCHL2025_LOCUS14396 [CAN8994965.1]
  BSCHL2025_LOCUS16371 [CAN8997628.1]
  BSCHL2025_LOCUS4194 [CAN8981657.1]
  BSCHL2025_LOCUS15520 (fragment) [CAN8996419.1]
  BSCHL2025_LOCUS16034 [CAN8997173.1]
  BSCHL2025_LOCUS11397 [CAN8991581.1]
  BSCHL2025_LOCUS2349 [CAN8979075.1]
  BSCHL2025_LOCUS2527 [CAN8979348.1]
  BSCHL2025_LOCUS15126 [CAN8995909.1]
  BSCHL2025_LOCUS16360 [CAN8997615.1]
  BSCHL2025_LOCUS15135 [CAN8995918.1]
  BSCHL2025_LOCUS18204 [CAN9000081.1]
  BSCHL2025_LOCUS15198 (fragment) [CAN8995982.1]
  BSCHL2025_LOCUS15941 [CAN8997028.1]
  BSCHL2025_LOCUS14394 (fragment) [CAN8994963.1]
  BSCHL2025_LOCUS15420 [CAN8996283.1]
  BSCHL2025_LOCUS2698 [CAN8979565.1]
GT8
  BSCHL2025_LOCUS3719 [CAN8981026.1]
  BSCHL2025_LOCUS17637 [CAN8999369.1]
  BSCHL2025_LOCUS22064 [CAN9005326.1]
  BSCHL2025_LOCUS6496 [CAN8984796.1]
GT8+GT49
  BSCHL2025_LOCUS4513 [CAN8982093.1]
GT10
  BSCHL2025_LOCUS2842 [CAN8979767.1]
  BSCHL2025_LOCUS9473 [CAN8989019.1]
  BSCHL2025_LOCUS7360 (fragment) [CAN8986114.1]
  BSCHL2025_LOCUS14934 (fragment) [CAN8995699.1]
  BSCHL2025_LOCUS6628 [CAN8984989.1]
  BSCHL2025_LOCUS9960 [CAN8989709.1]
  BSCHL2025_LOCUS2857 [CAN8979786.1]
  BSCHL2025_LOCUS2856 [CAN8979784.1]
  BSCHL2025_LOCUS14941 [CAN8995709.1]
  BSCHL2025_LOCUS9127 [CAN8988514.1]
  BSCHL2025_LOCUS2854 [CAN8979781.1]
  BSCHL2025_LOCUS20145 [CAN9002711.1]
  BSCHL2025_LOCUS16377 [CAN8997644.1]
  BSCHL2025_LOCUS15196 (fragment) [CAN8995979.1]
  BSCHL2025_LOCUS2866 [CAN8979801.1]
  BSCHL2025_LOCUS626 (fragment) [CAN8976953.1]
  BSCHL2025_LOCUS7361 [CAN8986115.1]
  BSCHL2025_LOCUS11676 [CAN8991992.1]
  BSCHL2025_LOCUS6629 [CAN8984990.1]
  BSCHL2025_LOCUS10917 [CAN8990838.1]
  BSCHL2025_LOCUS620 (fragment) [CAN8976947.1]
  BSCHL2025_LOCUS16016 [CAN8997149.1]
  BSCHL2025_LOCUS15526 (fragment) [CAN8996425.1]
  BSCHL2025_LOCUS15639 [CAN8996567.1]
  BSCHL2025_LOCUS15131 [CAN8995914.1]
  BSCHL2025_LOCUS10606 [CAN8990397.1]
  BSCHL2025_LOCUS20142 (fragment) [CAN9002706.1]
  BSCHL2025_LOCUS6184 [CAN8984414.1]
  BSCHL2025_LOCUS2883 [CAN8979819.1]
  BSCHL2025_LOCUS14939 [CAN8995704.1]
  BSCHL2025_LOCUS15191 [CAN8995974.1]
  BSCHL2025_LOCUS15638 [CAN8996566.1]
  BSCHL2025_LOCUS2884 [CAN8979820.1]
  BSCHL2025_LOCUS14232 [CAN8994764.1]
  BSCHL2025_LOCUS2853 [CAN8979779.1]
  BSCHL2025_LOCUS623 (fragment) [CAN8976950.1]
  BSCHL2025_LOCUS11451 [CAN8991655.1]
  BSCHL2025_LOCUS632 (fragment) [CAN8976959.1]
  BSCHL2025_LOCUS15195 (fragment) [CAN8995978.1]
  BSCHL2025_LOCUS14233 (fragment) [CAN8994765.1]
  BSCHL2025_LOCUS2859 [CAN8979791.1]
  BSCHL2025_LOCUS9965 [CAN8989715.1]
  BSCHL2025_LOCUS2838 [CAN8979763.1]
  BSCHL2025_LOCUS20143 [CAN9002707.1]
GT13
  BSCHL2025_LOCUS4968 [CAN8982721.1]
  BSCHL2025_LOCUS9847 [CAN8989558.1]
GT14
  BSCHL2025_LOCUS18033 [CAN8999899.1]
  BSCHL2025_LOCUS923 [CAN8977284.1]
  BSCHL2025_LOCUS8785 [CAN8988034.1]
  BSCHL2025_LOCUS924 [CAN8977286.1]
  BSCHL2025_LOCUS767 [CAN8977112.1]
  BSCHL2025_LOCUS766 [CAN8977110.1]
  BSCHL2025_LOCUS763 [CAN8977106.1]
  BSCHL2025_LOCUS18013 [CAN8999868.1]
GT16
  BSCHL2025_LOCUS11860 [CAN8992234.1]
GT18
  BSCHL2025_LOCUS5802 [CAN8983883.1]
  BSCHL2025_LOCUS771 (fragment) [CAN8977116.1]
  BSCHL2025_LOCUS11259 [CAN8991379.1]
GT20
  BSCHL2025_LOCUS9712 [CAN8989382.1]
GT21
  BSCHL2025_LOCUS15469 [CAN8996353.1]
GT22
  BSCHL2025_LOCUS16552 (fragment) [CAN8997829.1]
  BSCHL2025_LOCUS4620 [CAN8982249.1]
GT23
  BSCHL2025_LOCUS13333 (fragment) [CAN8993814.1]
  BSCHL2025_LOCUS13599 [CAN8994108.1]
  BSCHL2025_LOCUS17153 [CAN8998646.1]
  BSCHL2025_LOCUS15127 (fragment) [CAN8995910.1]
  BSCHL2025_LOCUS13365 (fragment) [CAN8993852.1]
  BSCHL2025_LOCUS13335 [CAN8993817.1]
  BSCHL2025_LOCUS13334 (fragment) [CAN8993815.1]
  BSCHL2025_LOCUS14880 [CAN8995626.1]
  BSCHL2025_LOCUS13332 [CAN8993813.1]
  BSCHL2025_LOCUS13398 [CAN8993890.1]
  BSCHL2025_LOCUS13331 (fragment) [CAN8993812.1]
GT24
  BSCHL2025_LOCUS6601 [CAN8984951.1]
GT27
  BSCHL2025_LOCUS18551 [CAN9000561.1]
  BSCHL2025_LOCUS18550 [CAN9000559.1]
  BSCHL2025_LOCUS19368 [CAN9001635.1]
GT27+CBM13
  BSCHL2025_LOCUS8447 [CAN8987568.1]
  BSCHL2025_LOCUS1056 [CAN8977452.1]
  BSCHL2025_LOCUS19367 [CAN9001632.1]
  BSCHL2025_LOCUS8253 [CAN8987281.1]
  BSCHL2025_LOCUS20369 [CAN9003033.1]
  BSCHL2025_LOCUS15153 [CAN8995936.1]
  BSCHL2025_LOCUS19346 [CAN9001604.1]
  BSCHL2025_LOCUS14287 [CAN8994834.1]
  BSCHL2025_LOCUS16164 [CAN8997356.1]
  BSCHL2025_LOCUS21663 [CAN9004774.1]
GT27+CBMnc
  BSCHL2025_LOCUS15816 [CAN8996823.1]
GT29
  BSCHL2025_LOCUS8382 [CAN8987474.1]
  BSCHL2025_LOCUS20506 [CAN9003253.1]
GT31
  BSCHL2025_LOCUS12226 (fragment) [CAN8992701.1]
  BSCHL2025_LOCUS14514 [CAN8995125.1]
  BSCHL2025_LOCUS19419 (fragment) [CAN9001694.1]
  BSCHL2025_LOCUS9622 [CAN8989258.1]
  BSCHL2025_LOCUS7962 [CAN8986846.1]
  BSCHL2025_LOCUS20832 [CAN9003663.1]
  BSCHL2025_LOCUS12223 [CAN8992697.1]
  BSCHL2025_LOCUS15641 [CAN8996569.1]
  BSCHL2025_LOCUS11741 [CAN8992083.1]
  BSCHL2025_LOCUS6188 [CAN8984420.1]
  BSCHL2025_LOCUS4490 [CAN8982061.1]
  BSCHL2025_LOCUS19325 [CAN9001583.1]
  BSCHL2025_LOCUS6630 [CAN8984992.1]
  BSCHL2025_LOCUS9623 [CAN8989259.1]
  BSCHL2025_LOCUS6183 [CAN8984413.1]
  BSCHL2025_LOCUS5006 [CAN8982766.1]
  BSCHL2025_LOCUS19429 (fragment) [CAN9001705.1]
  BSCHL2025_LOCUS1233 [CAN8977653.1]
  BSCHL2025_LOCUS12228 [CAN8992705.1]
  BSCHL2025_LOCUS6187 [CAN8984417.1]
  BSCHL2025_LOCUS11457 [CAN8991668.1]
  BSCHL2025_LOCUS4246 [CAN8981732.1]
  BSCHL2025_LOCUS15371 [CAN8996217.1]
  BSCHL2025_LOCUS12225 (fragment) [CAN8992700.1]
  BSCHL2025_LOCUS12224 [CAN8992699.1]
  BSCHL2025_LOCUS9543 [CAN8989136.1]
  BSCHL2025_LOCUS18896 [CAN9001041.1]
  BSCHL2025_LOCUS9375 [CAN8988883.1]
  BSCHL2025_LOCUS20558 [CAN9003332.1]
  BSCHL2025_LOCUS6513 [CAN8984830.1]
  BSCHL2025_LOCUS5251 (fragment) [CAN8983086.1]
  BSCHL2025_LOCUS15136 [CAN8995919.1]
  BSCHL2025_LOCUS9542 [CAN8989134.1]
  BSCHL2025_LOCUS19426 [CAN9001701.1]
  BSCHL2025_LOCUS9541 [CAN8989132.1]
  BSCHL2025_LOCUS21855 [CAN9005036.1]
  BSCHL2025_LOCUS10344 (fragment) [CAN8990033.1]
  BSCHL2025_LOCUS21286 [CAN9004223.1]
  BSCHL2025_LOCUS10373 (fragment) [CAN8990091.1]
  BSCHL2025_LOCUS9372 (fragment) [CAN8988880.1]
  BSCHL2025_LOCUS3477 (fragment) [CAN8980686.1]
  BSCHL2025_LOCUS17202 [CAN8998721.1]
GT31+GT7
  BSCHL2025_LOCUS18481 [CAN9000457.1]
  BSCHL2025_LOCUS18480 (fragment) [CAN9000456.1]
  BSCHL2025_LOCUS21725 [CAN9004869.1]
  BSCHL2025_LOCUS18479 [CAN9000455.1]
  BSCHL2025_LOCUS3407 [CAN8980583.1]
  BSCHL2025_LOCUS7124 [CAN8985757.1]
GT33
  BSCHL2025_LOCUS6255 [CAN8984514.1]
GT35
  BSCHL2025_LOCUS3574 [CAN8980834.1]
GT39
  BSCHL2025_LOCUS12021 (fragment) [CAN8992439.1]
GT41
  BSCHL2025_LOCUS5360 [CAN8983237.1]
GT43
  BSCHL2025_LOCUS2790 [CAN8979699.1]
GT47+GT64
  BSCHL2025_LOCUS17353 [CAN8998978.1]
  BSCHL2025_LOCUS20047 [CAN9002548.1]
  BSCHL2025_LOCUS16879 [CAN8998223.1]
GT49
  BSCHL2025_LOCUS20439 [CAN9003136.1]
  BSCHL2025_LOCUS12994 [CAN8993409.1]
  BSCHL2025_LOCUS22232 [CAN9005547.1]
  BSCHL2025_LOCUS17769 [CAN8999568.1]
GT50
  BSCHL2025_LOCUS17540 [CAN8999244.1]
GT54
  BSCHL2025_LOCUS6224 [CAN8984470.1]
  BSCHL2025_LOCUS17348 [CAN8998967.1]
  BSCHL2025_LOCUS21264 [CAN9004192.1]
GT57
  BSCHL2025_LOCUS6266 [CAN8984527.1]
  BSCHL2025_LOCUS7912 [CAN8986779.1]
GT58
  BSCHL2025_LOCUS4145 [CAN8981601.1]
GT59
  BSCHL2025_LOCUS5391 [CAN8983285.1]
GT61
  BSCHL2025_LOCUS5555 [CAN8983531.1]
  BSCHL2025_LOCUS5554 [CAN8983530.1]
GT65
  BSCHL2025_LOCUS9449 [CAN8988990.1]
GT66
  BSCHL2025_LOCUS4006 [CAN8981415.1]
  BSCHL2025_LOCUS11192 [CAN8991284.1]
GT68
  BSCHL2025_LOCUS15545 [CAN8996446.1]
  BSCHL2025_LOCUS8431 [CAN8987544.1]
GT76
  BSCHL2025_LOCUS15777 [CAN8996754.1]
GT90
  BSCHL2025_LOCUS6534 [CAN8984855.1]
GT98
  BSCHL2025_LOCUS6939 [CAN8985450.1]
GT105
  BSCHL2025_LOCUS17160 [CAN8998657.1]
  BSCHL2025_LOCUS15781 [CAN8996761.1]
  BSCHL2025_LOCUS4595 [CAN8982214.1]
GT110
  BSCHL2025_LOCUS5957 [CAN8984123.1]
GT139
  BSCHL2025_LOCUS15147 [CAN8995930.1]
  BSCHL2025_LOCUS20697 (fragment) [CAN9003509.1]
  BSCHL2025_LOCUS20696 (fragment) [CAN9003508.1]
  BSCHL2025_LOCUS1060 [CAN8977459.1]
  BSCHL2025_LOCUS1059 [CAN8977456.1]
  BSCHL2025_LOCUS20695 (fragment) [CAN9003507.1]
  BSCHL2025_LOCUS15163 (fragment) [CAN8995946.1]
GTnc
  BSCHL2025_LOCUS20160 [CAN9002735.1]
  BSCHL2025_LOCUS5217 [CAN8983032.1]
PL13
  BSCHL2025_LOCUS12143 [CAN8992588.1]
PL34
  BSCHL2025_LOCUS9469 [CAN8989013.1]
  BSCHL2025_LOCUS2691 [CAN8979553.1]
PLnc
  BSCHL2025_LOCUS10011 [CAN8989786.1]
  BSCHL2025_LOCUS9472 [CAN8989017.1]
CE9
  BSCHL2025_LOCUS22098 [CAN9005365.1]
CE20
  BSCHL2025_LOCUS19248 [CAN9001477.1]
  BSCHL2025_LOCUS19249 [CAN9001478.1]
  BSCHL2025_LOCUS3888 [CAN8981266.1]
AA1
  BSCHL2025_LOCUS8368 [CAN8987456.1]
AA3
  BSCHL2025_LOCUS4648 (fragment) [CAN8982287.1]
  BSCHL2025_LOCUS4649 [CAN8982289.1]
  BSCHL2025_LOCUS4646 [CAN8982285.1]
  BSCHL2025_LOCUS17290 [CAN8998872.1]
  BSCHL2025_LOCUS17291 [CAN8998874.1]
  BSCHL2025_LOCUS7103 [CAN8985721.1]
AA15
  BSCHL2025_LOCUS10570 (fragment) [CAN8990355.1]
  BSCHL2025_LOCUS10572 (fragment) [CAN8990357.1]
AA15+CBM14
  BSCHL2025_LOCUS10571 [CAN8990356.1]
CBM2+GH9
  BSCHL2025_LOCUS6646 [CAN8985012.1]
CBM14+CBM14+CBM14+CBM14+CBM14+CBM14
  BSCHL2025_LOCUS11719 [CAN8992057.1]
CBM21
  BSCHL2025_LOCUS7478 [CAN8986284.1]
  BSCHL2025_LOCUS8844 [CAN8988124.1]
  BSCHL2025_LOCUS5780 [CAN8983853.1]
  BSCHL2025_LOCUS5784 [CAN8983857.1]
  BSCHL2025_LOCUS7487 [CAN8986294.1]
CBM39+GH16
  BSCHL2025_LOCUS8676 [CAN8987881.1]
CBM42
  BSCHL2025_LOCUS4795 (fragment) [CAN8982512.1]
  BSCHL2025_LOCUS21070 (fragment) [CAN9003928.1]
  BSCHL2025_LOCUS4810 (fragment) [CAN8982530.1]
CBM42+CBM42
  BSCHL2025_LOCUS4800 (fragment) [CAN8982519.1]
CBM42+CBM42+CBM42
  BSCHL2025_LOCUS4796 (fragment) [CAN8982513.1]
CBM48
  BSCHL2025_LOCUS20442 [CAN9003141.1]
CBM48+GH13
  BSCHL2025_LOCUS5435 [CAN8983348.1]
CBM50
  BSCHL2025_LOCUS3865 [CAN8981238.1]
  BSCHL2025_LOCUS20016 [CAN9002505.1]
CBM57
  BSCHL2025_LOCUS5967 [CAN8984137.1]